5-phospho-alpha-D-ribose 1-diphosphate biosynthesis in Erwinia psidii

Class: Metabolic intermediate biosynthesis. Proteins placed by automatic annotation (unreviewed entries).

Sub-pathway: 5-phospho-alpha-D-ribose 1-diphosphate from D-ribose 5-phosphate (route I)
Step 1 of 1: ribose-phosphate diphosphokinase (EC 2.7.6.1). Genes: prs (EB241_07705, A0A3N6TTI3)
  D-ribose 5-phosphate + ATP = 5-phospho-alpha-D-ribose 1-diphosphate + AMP + H(+) [RHEA:15609]

Sub-pathway: 5-phospho-alpha-D-ribose 1-diphosphate from D-ribose 5-phosphate (route II)
Step 3 of 3: ribose 1,5-bisphosphate phosphokinase (EC 2.7.4.23). Genes: phnN (EB241_03535, A0A3N6SHU4)
  alpha-D-ribose 1,5-bisphosphate + ATP = 5-phospho-alpha-D-ribose 1-diphosphate + ADP [RHEA:20109]

Not placed at a step:
Member: phosphopentomutase (EC 5.4.2.7). Genes: deoB (EB241_04545, A0A3N6S480)
  alpha-D-ribose 1-phosphate = D-ribose 5-phosphate [RHEA:18793]
  2-deoxy-alpha-D-ribose 1-phosphate = 2-deoxy-D-ribose 5-phosphate [RHEA:27658]
